A KEGG organism pathway
Organism: Eublepharis macularius (Leopard gecko) (Eukaryotes > Animals > Reptiles > Squamata)
Projected from a reference pathway through KEGG orthologs, so not all of it need apply to this organism.

Reaction sequence 1
(1) Pyruvate + Thiamin diphosphate => 2-(alpha-Hydroxyethyl)thiamine diphosphate. Pyruvate + Thiamin diphosphate <=> 2-(alpha-Hydroxyethyl)thiamine diphosphate + CO2 (R00014, EC 1.2.4.1). Catalysed by pyruvate dehydrogenase E1 component subunit alpha: PDHA1 (129326699); pyruvate dehydrogenase E1 component subunit beta: PDHB (129328997).
(2) 2-(alpha-Hydroxyethyl)thiamine diphosphate + Enzyme N6-(lipoyl)lysine <=> [Dihydrolipoyllysine-residue acetyltransferase] S-acetyldihydrolipoyllysine + Thiamin diphosphate (R03270, EC 1.2.4.1). Catalysed by pyruvate dehydrogenase E1 component subunit alpha: PDHA1; pyruvate dehydrogenase E1 component subunit beta: PDHB.
(3) [Dihydrolipoyllysine-residue acetyltransferase] S-acetyldihydrolipoyllysine <=> Acetyl-CoA + Enzyme N6-(dihydrolipoyl)lysine. Acetyl-CoA + Enzyme N6-(dihydrolipoyl)lysine <=> CoA + [Dihydrolipoyllysine-residue acetyltransferase] S-acetyldihydrolipoyllysine (R02569, EC 2.3.1.12). Catalysed by pyruvate dehydrogenase E2 component (dihydrolipoyllysine-residue acetyltransferase): DLAT (129342174).
- Alternative to steps 1-3: Pyruvate => Acetyl-CoA. Pyruvate + CoA + NAD+ <=> Acetyl-CoA + CO2 + NADH + H+ (R00209, EC 1.2.1.104). Catalysed by pyruvate dehydrogenase E1 component subunit alpha: PDHA1; pyruvate dehydrogenase E1 component subunit beta: PDHB; dihydrolipoyl dehydrogenase: DLD (129336106); pyruvate dehydrogenase E2 component (dihydrolipoyllysine-residue acetyltransferase): DLAT.
(4) Enzyme N6-(dihydrolipoyl)lysine <=> Enzyme N6-(lipoyl)lysine. Enzyme N6-(dihydrolipoyl)lysine + NAD+ <=> Enzyme N6-(lipoyl)lysine + NADH + H+ (R07618, EC 1.8.1.4). Catalysed by dihydrolipoyl dehydrogenase: DLD.

Further reactions
- (S)-Malate <=> Pyruvate + CO2. (S)-Malate + NADP+ <=> Pyruvate + CO2 + NADPH + H+ (R00216, EC 1.1.1.40). Catalysed by malate dehydrogenase (oxaloacetate-decarboxylating)(NADP+): ME3 (129325745), ME1 (129343415).
- Oxaloacetate <=> (S)-Malate. (S)-Malate + NAD+ <=> Oxaloacetate + NADH + H+ (R00342, EC 1.1.1.37). Catalysed by malate dehydrogenase: MDH1 (129337274); malate dehydrogenase: MDH2 (129345078).
- Phosphoenolpyruvate => Pyruvate. ATP + Pyruvate <=> ADP + Phosphoenolpyruvate (R00200, EC 2.7.1.40). Catalysed by pyruvate kinase: PKM (129345191); pyruvate kinase isozymes R/L: PKLR (129339682).
- Acetyl phosphate => Acetate. Acetyl phosphate + H2O <=> Acetate + Orthophosphate (R00317, EC 3.6.1.7). Catalysed by acylphosphatase: ACYP1 (129323860), 129334855.
- Acetyl-CoA => Acetate. Acetyl-CoA + H2O <=> CoA + Acetate (R00227, EC 3.1.2.1). Catalysed by acetyl-CoA hydrolase: ACOT12 (129334280).
- Acetate <=> Acetyl adenylate. ATP + Acetate <=> Diphosphate + Acetyl adenylate (R00316, EC 6.2.1.1). Catalysed by acetyl-CoA synthetase: 129323761, ACSS2 (129329645), ACSS1 (129342097).
- Acetyl adenylate <=> Acetyl-CoA. Acetyl adenylate + CoA <=> AMP + Acetyl-CoA (R00236, EC 6.2.1.1). Catalysed by acetyl-CoA synthetase: 129323761, ACSS2, ACSS1.
- Acetyl-CoA => Acetoacetyl-CoA. 2 Acetyl-CoA <=> CoA + Acetoacetyl-CoA (R00238, EC 2.3.1.9). Catalysed by acetyl-CoA C-acetyltransferase: ACAT2 (129323570), ACAT1 (129325535).
- (S)-Malate <=> Pyruvate. (S)-Malate + NAD+ <=> Pyruvate + CO2 + NADH + H+ (R00214, EC 1.1.1.38). Catalysed by malate dehydrogenase (oxaloacetate-decarboxylating): ME2 (129334715).
- Pyruvate => Oxaloacetate. ATP + Pyruvate + HCO3- <=> ADP + Orthophosphate + Oxaloacetate (R00344, EC 6.4.1.1). Catalysed by pyruvate carboxylase: PC (129338308).
- Acetyl-CoA => Malonyl-CoA. ATP + Acetyl-CoA + HCO3- <=> ADP + Orthophosphate + Malonyl-CoA (R00742, EC 6.4.1.2). Catalysed by acetyl-CoA carboxylase / biotin carboxylase 2: ACACB (129341574); acetyl-CoA carboxylase / biotin carboxylase 1: ACACA (129345034).
- (R)-Lactate => Pyruvate. (R)-Lactate + 2 Ferricytochrome c <=> Pyruvate + 2 Ferrocytochrome c + 2 H+ (R00197, EC 1.1.2.4). Catalysed by D-lactate dehydrogenase (cytochrome): LDHD (129344320).
- Phosphoenolpyruvate => Pyruvate. Nucleoside triphosphate + Pyruvate <=> NDP + Phosphoenolpyruvate (R02320, EC 2.7.1.40). Catalysed by pyruvate kinase: PKM; pyruvate kinase isozymes R/L: PKLR.
- Oxaloacetate <=> Phosphoenolpyruvate. GTP + Oxaloacetate <=> GDP + Phosphoenolpyruvate + CO2 (R00431, EC 4.1.1.32). Catalysed by phosphoenolpyruvate carboxykinase (GTP): PCK1 (129331412), PCK2 (129338457).
- Oxaloacetate <=> Phosphoenolpyruvate. ITP + Oxaloacetate <=> IDP + Phosphoenolpyruvate + CO2 (R00726, EC 4.1.1.32). Catalysed by phosphoenolpyruvate carboxykinase (GTP): PCK1, PCK2.
- (S)-Malate <=> Fumarate. (S)-Malate <=> Fumarate + H2O (R01082, EC 4.2.1.2). Catalysed by fumarate hydratase, class II: FH (129337426).
- (S)-Lactate <=> Pyruvate. (S)-Lactate + NAD+ <=> Pyruvate + NADH + H+ (R00703, EC 1.1.1.27). Catalysed by L-lactate dehydrogenase: 129324146, LDHB (129336066).
- Ethanol <=> Acetaldehyde. Ethanol + NADP+ <=> Acetaldehyde + NADPH + H+ (R00746, EC 1.1.1.2). Catalysed by alcohol dehydrogenase (NADP+): AKR1A1 (129329999).
- Acetaldehyde <=> Acetate. Acetaldehyde + NAD+ + H2O <=> Acetate + NADH + H+ (R00710, EC 1.2.1.3). Catalysed by aldehyde dehydrogenase (NAD+): ALDH16A1 (129338381), ALDH2 (129341103), ALDH3A2 (129344777); aldehyde dehydrogenase family 9 member A1: 129324783, 129324901, 129330169; aldehyde dehydrogenase family 7 member A1: ALDH7A1 (129334560).
- Ethanol <=> Acetaldehyde. Ethanol + NAD+ <=> Acetaldehyde + NADH + H+ (R00754, EC 1.1.1.1). Catalysed by S-(hydroxymethyl)glutathione dehydrogenase / alcohol dehydrogenase: 129336713; alcohol dehydrogenase 1/7: 129336535, 129336560, 129336565, 129336591, 129336611, 129336716.
- (R)-S-Lactoylglutathione => (R)-Lactate. (R)-S-Lactoylglutathione + H2O <=> Glutathione + (R)-Lactate (R01736, EC 3.1.2.6). Catalysed by hydroxyacylglutathione hydrolase: 129338332.
- (R)-Lactaldehyde <=> Methylglyoxal. (R)-Lactaldehyde + NAD+ <=> Methylglyoxal + NADH + H+ (R02527, EC 1.1.1.79). Catalysed by glyoxylate/hydroxypyruvate reductase: GRHPR (129334264).
- (R)-S-Lactoylglutathione <=> Methylglyoxal. (R)-S-Lactoylglutathione <=> Glutathione + Methylglyoxal (R02530, EC 4.4.1.5). Catalysed by lactoylglutathione lyase: GLO1 (129344012).

Other genes on the map
- 129342237: fumarylacetoacetate hydrolase domain-containing protein 2 [K29029; EC 5.3.2.2]

This pathway is Pyruvate metabolism - Eublepharis macularius (Leopard gecko).
KEGG pathway emc00620
Class: Metabolism > Carbohydrate metabolism

Modules complete in this genome
- Pyruvate oxidation, pyruvate => acetyl-CoA (M00307)
